# Arabinogalactan biosynthesis - Mycobacterium - Mycobacterium basiliense
KEGG pathway mbai00572
Organism: Mycobacterium basiliense (Prokaryotes > Bacteria > Actinomycetota > Mycobacterium)
Projected from a reference pathway through KEGG orthologs, so not all of it need apply to this organism.
Class: Metabolism > Glycan biosynthesis and metabolism

Just like lipoarabinomannan (map00571), arabinogalactan (AG) is a major heteropolysaccharide found on the mycobacterium cell wall. AG consists of a linear galactan chain of galactofuranosyl (Galf) residues covalently connected to peptidoglycan (PG), with branches of three similar arabinan chains comprising arabinofuranosyl (Araf) residues. The non-reducing ends of arabinans are often covalently attached to the long fatty acids of mycolic acids. Thus, the covalently linked network of PG and mycolylated AG, termed the mycolyl-arabinogalactan-peptidoglycan (mAGP) complex, forms an exceptionally robust cell wall and provides a permeability barrier to antibiotics.

## Galactofuranan biosynthesis, decaprenyl phosphate + UDP-GlcNAc (+ dTDP-Rha/UDP-Galf) => GL-5 (module M00888, complete in this genome)
1) Decaprenol phosphate + UDP-N-acetyl-D-glucosamine => GlcNAc-pyrophosphoryldecaprenol. UDP-N-acetyl-D-glucosamine + Decaprenol phosphate <=> UMP + GlcNAc-pyrophosphoryldecaprenol (R12075, EC 2.7.8.35). Catalysed by UDP-GlcNAc:undecaprenyl-phosphate/decaprenyl-phosphate GlcNAc-1-phosphate transferase: wecA (MB901379_03562).
2) GlcNAc-pyrophosphoryldecaprenol + dTDP-L-rhamnose => Rhamnosyl-N-acetyl-glucosaminyl-decaprenyl diphosphate. dTDP-L-rhamnose + GlcNAc-pyrophosphoryldecaprenol <=> dTDP + Rhamnosyl-N-acetyl-glucosaminyl-decaprenyl diphosphate (R12077, EC 2.4.1.289). Catalysed by N-acetylglucosaminyl-diphospho-decaprenol L-rhamnosyltransferase: wbbL (MB901379_01167).
3) Rhamnosyl-N-acetyl-glucosaminyl-decaprenyl diphosphate + UDP-alpha-D-galactofuranose => Glycolipid 3. UDP-alpha-D-galactofuranose + Rhamnosyl-N-acetyl-glucosaminyl-decaprenyl diphosphate <=> UDP + Glycolipid 3 (R12078, EC 2.4.1.287). Catalysed by rhamnopyranosyl-N-acetylglucosaminyl-diphospho-decaprenol beta-1,3/1,4-galactofuranosyltransferase: glfT1 (MB901379_04772).
4) Glycolipid 3 => Glycolipid 4. UDP-alpha-D-galactofuranose + Glycolipid 3 <=> UDP + Glycolipid 4 (R12079, EC 2.4.1.287). Catalysed by rhamnopyranosyl-N-acetylglucosaminyl-diphospho-decaprenol beta-1,3/1,4-galactofuranosyltransferase: glfT1.
5) Glycolipid 4 => Glycolipid 5. UDP-alpha-D-galactofuranose + Glycolipid 4 <=> UDP + Glycolipid 5 (R12080, EC 2.4.1.288). Catalysed by galactofuranosylgalactofuranosylrhamnosyl-N-acetylglucosaminyl-diphospho-decaprenol beta-1,5/1,6-galactofuranosyltransferase: glfT2 (MB901379_04812).

## Further reactions
* AGP + Trehalose monomycolate => mAGP. Trehalose monomycolate + AGP <=> alpha,alpha-Trehalose + mAGP (R13278, EC 2.3.1.-). Catalysed by diacylglycerol O-acyltransferase / trehalose O-mycolyltransferase / mycolyltransferase Ag85: fbpB_3 (MB901379_03991), fbpA (MB901379_04808), fbpC (MB901379_00247), fbpB_1 (MB901379_01640), fbpB_2 (MB901379_02570).

## Other genes on the map
* aftA (MB901379_04792): Arabinofuranosyltransferase AftA [K13686; EC 2.4.2.46]
* MB901379_04809: hypothetical protein [K13687; EC 2.4.2.-]
* aftC (MB901379_01864): Alpha-(1->3)-arabinofuranosyltransferase [K16647; EC 2.4.2.47]
* embA (MB901379_04795): putative arabinosyltransferase A [K11385; EC 2.4.2.-]
* embB (MB901379_04796): putative arabinosyltransferase B [K11386; EC 2.4.2.-]
* aftD (MB901379_00405): Alpha-(1->3)-arabinofuranosyltransferase [K16648; EC 2.4.2.-]
* MB901379_04769: hypothetical protein [K22902]

## Modules complete in this genome
* Galactofuranan biosynthesis, decaprenyl phosphate + UDP-GlcNAc (+ dTDP-Rha/UDP-Galf) => GL-5 (M00888)
